Organism: Thomasclavelia ramosa DSM 1402. Proteins placed by automatic annotation (unreviewed entries).

Member: N-acetylmuramic acid 6-phosphate etherase (EC 4.2.1.126). Genes: murQ (CLORAM_00562, B0N1R3)
  N-acetyl-D-muramate 6-phosphate + H2O = N-acetyl-D-glucosamine 6-phosphate + (R)-lactate [RHEA:26410]

Pathway: N-acetylmuramate degradation (amino-sugar metabolism) in Thomasclavelia ramosa DSM 1402.
